Glycogen biosynthesis in Cupriavidus phytorum

Class: Glycan biosynthesis. Proteins placed by automatic annotation (unreviewed entries).

Other members. Genes: glgB (C7416_101908, A0A2W7PEF1)
